# RNA biosynthesis > RNA polymerase II-dependent transcription > transcription co-activation > SAGA complex > DUB histone deubiquitinating module

Organism: Lotus japonicus
Source: MapMan bin assignment (PLAZA 5.0)

RNA biosynthesis > RNA polymerase II-dependent transcription > transcription co-activation > SAGA complex > DUB histone deubiquitinating module > component SGF11 (1):
Lj6g0019722

RNA biosynthesis > RNA polymerase II-dependent transcription > transcription co-activation > SAGA complex > DUB histone deubiquitinating module > component UBP22 (1):
Lj5g0010119

RNA biosynthesis > RNA polymerase II-dependent transcription > transcription co-activation > SAGA complex > DUB histone deubiquitinating module > component SUS1/ENY2 (1):
- Lj1g0017105

Identifier: 15.3.4.3.2
Parent bin: RNA biosynthesis > RNA polymerase II-dependent transcription > transcription co-activation > SAGA complex
Child terms with annotated genes: RNA biosynthesis > RNA polymerase II-dependent transcription > transcription co-activation > SAGA complex > DUB histone deubiquitinating module > component SGF11 (1); RNA biosynthesis > RNA polymerase II-dependent transcription > transcription co-activation > SAGA complex > DUB histone deubiquitinating module > component UBP22 (1); RNA biosynthesis > RNA polymerase II-dependent transcription > transcription co-activation > SAGA complex > DUB histone deubiquitinating module > component SUS1/ENY2 (1)
